AMP biosynthesis via de novo pathway in Tigriopus californicus

Class: Purine metabolism. Proteins placed by automatic annotation (unreviewed entries).

Sub-pathway: AMP from IMP
Step 1 of 2: adenylosuccinate synthase (EC 6.3.4.4). Genes: TCAL_05015 (A0A553PKV4)
  IMP + L-aspartate + GTP = N(6)-(1,2-dicarboxyethyl)-AMP + GDP + phosphate + 2 H(+) [RHEA:15753]
Step 2 of 2: adenylosuccinate lyase (EC 4.3.2.2). Genes: TCAL_01242 (A0A553NWY7)
  N(6)-(1,2-dicarboxyethyl)-AMP = fumarate + AMP [RHEA:16853]
  (2S)-2-[5-amino-1-(5-phospho-beta-D-ribosyl)imidazole-4-carboxamido]succinate = 5-amino-1-(5-phospho-beta-D-ribosyl)imidazole-4-carboxamide + fumarate [RHEA:23920]
